EMBL GEMs Microbacterium aurum KACC 15219: NAD Metabolism
Organism: Microbacterium aurum KACC 15219
5 reactions and 3 genes.
The model file names no subsystems; reactions are grouped by the subsystem or pathway that their identifiers have in BiGG, VMH, KEGG or MetaCyc, so a group may be only a fragment of its pathway.

1. Nicotinate-mononucleotide adenylyltransferase, EC 6.3.5.1
   ATP + Deamino-NAD+ + L-Glutamine + H2O -> AMP + L-Glutamate + H+ + NAD+ + Diphosphate  (cytosol)
   Genes: BOH66_RS03940

2. Nicotinamide ribonucleotide phosphohydrolase, EC 3.1.3.5
   H2O + NMN -> Phosphate + N Ribosylnicotinamide C11H15N2O5  (cytosol)
   Genes: BOH66_RS16170 or WP_084201994.1

3. Purine nucleoside phosphorylase, EC 2.4.2.1
   Phosphate + N Ribosylnicotinamide C11H15N2O5 <-> H+ + Nicotinamide + Alpha-D-Ribose 1-phosphate  (cytosol)

4. Nucleotide phosphatase, EC 2.4.2.1
   H+ + Nicotinate + Alpha-D-Ribose 1-phosphate -> Phosphate + Nicotinate D-ribonucleoside  (cytosol)

5. Nicotinate D-ribonucleotide synthase (ATP), EC 2.7.1.173
   ATP + Nicotinate D-ribonucleoside -> ADP + H+ + Nicotinate D-ribonucleotide  (cytosol)
   Genes: BOH66_RS16170 or WP_084201994.1